Organism: Amborella trichopoda
Source: MapMan bin assignment (PLAZA 5.0)

Genes assigned to this bin (1):
- ATR0490G003

MapMan bin: RNA biosynthesis > RNA polymerase II-dependent transcription > transcription co-activation > MEDIATOR complex > regulatory kinase module > component MED13
Identifier: 15.3.4.4.4.2
Parent bin: RNA biosynthesis > RNA polymerase II-dependent transcription > transcription co-activation > MEDIATOR complex > regulatory kinase module
